TRNA-queuosine biosynthesis in Desulfofustis glycolicus DSM 9705

Class: tRNA modification. Proteins placed by automatic annotation (unreviewed entries).

Member: tRNA-guanosine(34) preQ1 transglycosylase (EC 2.4.2.29). Genes: tgt (SAMN02745124_02250, A0A1M5WEU4)
  7-aminomethyl-7-carbaguanine + guanosine(34) in tRNA = 7-aminomethyl-7-carbaguanosine(34) in tRNA + guanine [RHEA:24104]
Member: S-adenosylmethionine:tRNA ribosyltransferase-isomerase (EC 2.4.99.17). Genes: queA (SAMN02745124_01612, A0A1M5VB44)
  7-aminomethyl-7-carbaguanosine(34) in tRNA + S-adenosyl-L-methionine = epoxyqueuosine(34) in tRNA + adenine + L-methionine + 2 H(+) [RHEA:32155]
